Pathway: Porphyrin metabolism - Catenulispora acidiphila
KEGG pathway cai00860
Organism: Catenulispora acidiphila (Prokaryotes > Bacteria > Actinomycetota > Catenulispora)
The steps and any description are KEGG's general ones. This genome's genes are matched to them by orthology.
Class: Metabolism > Metabolism of cofactors and vitamins

Porphyrins are a group of chemical compounds with the backbone ring structure consisting of four linked pyrrole units. Metal complexes of porphyrins, as well as those of corrinoids with the one-carbon shorter ring structure, play important biological roles. They include iron-containing heme, magnesium-containing chlorophyll, nickel-containing coenzyme F430 and cobalt-containing cobamide (such as vitamin B12 coenzyme) as shown in this map.

## Heme biosynthesis, plants and bacteria, glutamate => heme (module M00121, complete in this genome)
(1) L-Glutamate => L-Glutamyl-tRNA(Glu). tRNA(Glu) + L-Glutamate + ATP <=> L-Glutamyl-tRNA(Glu) + Diphosphate + AMP (R05578, EC 6.1.1.17). Catalysed by glutamyl-tRNA synthetase: Caci_1338, Caci_8974.
(2) L-Glutamyl-tRNA(Glu) => (S)-4-Amino-5-oxopentanoate. L-Glutamyl-tRNA(Glu) + NADPH + H+ <=> (S)-4-Amino-5-oxopentanoate + tRNA(Glu) + NADP+ (R04109, EC 1.2.1.70). Catalysed by glutamyl-tRNA reductase: Caci_8326.
(3) (S)-4-Amino-5-oxopentanoate => 5-Aminolevulinate. 5-Aminolevulinate <=> (S)-4-Amino-5-oxopentanoate (R02272, EC 5.4.3.8). Catalysed by glutamate-1-semialdehyde 2,1-aminomutase: Caci_8084.
(4) 5-Aminolevulinate => Porphobilinogen. 2 5-Aminolevulinate <=> Porphobilinogen + 2 H2O (R00036, EC 4.2.1.24). Catalysed by porphobilinogen synthase: Caci_8322.
(5) Porphobilinogen => Hydroxymethylbilane. 4 Porphobilinogen + H2O <=> Hydroxymethylbilane + 4 Ammonia (R00084, EC 2.5.1.61). Catalysed by hydroxymethylbilane synthase: Caci_8325.
(6) Hydroxymethylbilane => Uroporphyrinogen III. Hydroxymethylbilane <=> Uroporphyrinogen III + H2O (R03165, EC 4.2.1.75). Catalysed by uroporphyrinogen-III synthase: Caci_6178; uroporphyrinogen III methyltransferase / synthase: Caci_8324.
(7) Uroporphyrinogen III => Coproporphyrinogen III. Uroporphyrinogen III <=> Coproporphyrinogen III + 4 CO2 (R03197, EC 4.1.1.37). Catalysed by uroporphyrinogen decarboxylase: Caci_6783.
(8) Coproporphyrinogen III => Protoporphyrinogen IX. Coproporphyrinogen III + 2 S-Adenosyl-L-methionine <=> Protoporphyrinogen IX + 2 CO2 + 2 L-Methionine + 2 5'-Deoxyadenosine (R06895, EC 1.3.98.3). Catalysed by oxygen-independent coproporphyrinogen III oxidase: Caci_1173.
(9) Protoporphyrinogen IX => Protoporphyrin. Protoporphyrinogen IX + 3 Oxygen <=> Protoporphyrin + 3 Hydrogen peroxide (R03222, EC 1.3.3.4). Catalysed by protoporphyrinogen/coproporphyrinogen III oxidase: Caci_6784.
(10) Protoporphyrin => Heme. Protoporphyrin + Fe2+ <=> Heme + 2 H+ (R00310, EC 4.98.1.1). Catalysed by protoporphyrin/coproporphyrin ferrochelatase: Caci_1624.

## Cobalamin biosynthesis, cobyrinate a,c-diamide => cobalamin (module M00122, complete in this genome)
(1) Cob(II)yrinate a,c diamide => Adenosyl cobyrinate a,c diamide. 2 ATP + 2 Cob(II)yrinate a,c diamide + [Reduced NADPH---hemoprotein reductase] <=> 2 Triphosphate + 2 Adenosyl cobyrinate a,c diamide + [Oxidized NADPH---hemoprotein reductase] (R12184, EC 2.5.1.17). Catalysed by cob(I)alamin adenosyltransferase: Caci_1221; cob(I)alamin adenosyltransferase: Caci_6038.
(2) Adenosyl cobyrinate a,c diamide => Adenosyl cobyrinate hexaamide. Adenosyl cobyrinate a,c diamide + 4 L-Glutamine + 4 ATP + 4 H2O <=> Adenosyl cobyrinate hexaamide + 4 L-Glutamate + 4 Orthophosphate + 4 ADP (R05225, EC 6.3.5.10). Catalysed by adenosylcobyric acid synthase: Caci_6023.
(3) Adenosyl cobyrinate hexaamide => Adenosyl cobinamide. ATP + Adenosyl cobyrinate hexaamide + (R)-1-Aminopropan-2-ol <=> ADP + Orthophosphate + Adenosyl cobinamide (R07302, EC 6.3.1.10). Catalysed by adenosylcobinamide-phosphate synthase: Caci_6127.
(4) Adenosyl cobinamide => Adenosyl cobinamide phosphate. Adenosyl cobinamide + ATP <=> Adenosyl cobinamide phosphate + ADP (R05221, EC 2.7.1.156). Catalysed by adenosylcobinamide kinase / adenosylcobinamide-phosphate guanylyltransferase: Caci_1841. Alternatively: Adenosyl cobinamide + GTP <=> Adenosyl cobinamide phosphate + GDP (R06558, EC 2.7.1.156). Catalysed by adenosylcobinamide kinase / adenosylcobinamide-phosphate guanylyltransferase: Caci_1841.
Alternative to steps 3-4: Adenosyl cobyrinate hexaamide => Adenosyl cobinamide phosphate. Adenosyl cobyrinate hexaamide + D-1-Aminopropan-2-ol O-phosphate + ATP <=> Adenosyl cobinamide phosphate + ADP + Orthophosphate (R06529, EC 6.3.1.10). Catalysed by adenosylcobinamide-phosphate synthase: Caci_6127.
(5) Adenosyl cobinamide phosphate => Adenosine-GDP-cobinamide. Adenosyl cobinamide phosphate + GTP <=> Adenosine-GDP-cobinamide + Diphosphate (R05222, EC 2.7.7.62). Catalysed by adenosylcobinamide kinase / adenosylcobinamide-phosphate guanylyltransferase: Caci_1841.
(6) New starting compound: Dimethylbenzimidazole => N1-(5-Phospho-alpha-D-ribosyl)-5,6-dimethylbenzimidazole. Nicotinate D-ribonucleotide + Dimethylbenzimidazole <=> Nicotinate + N1-(5-Phospho-alpha-D-ribosyl)-5,6-dimethylbenzimidazole + H+ (R04148, EC 2.4.2.21). Catalysed by nicotinate-nucleotide--dimethylbenzimidazole phosphoribosyltransferase: Caci_1840, Caci_2320.
(7) N1-(5-Phospho-alpha-D-ribosyl)-5,6-dimethylbenzimidazole => alpha-Ribazole. N1-(5-Phospho-alpha-D-ribosyl)-5,6-dimethylbenzimidazole + H2O <=> alpha-Ribazole + Orthophosphate (R04594, EC 3.1.3.73). Catalysed by ribonuclease H / adenosylcobalamin/alpha-ribazole phosphatase: Caci_5889.
(8) Adenosine-GDP-cobinamide + alpha-Ribazole => Cobamide coenzyme. Cobamide coenzyme + GMP <=> Adenosine-GDP-cobinamide + alpha-Ribazole (R05223, EC 2.7.8.26). Catalysed by adenosylcobinamide-GDP ribazoletransferase: Caci_1839.

## Heme biosynthesis, bacteria, glutamyl-tRNA => coproporphyrin III => heme (module M00926, complete in this genome)
(1) L-Glutamyl-tRNA(Glu) => (S)-4-Amino-5-oxopentanoate. Reaction R04109 (Caci_8326), as in step 2 of module M00121.
(2) (S)-4-Amino-5-oxopentanoate => 5-Aminolevulinate. Reaction R02272 (Caci_8084), as in step 3 of module M00121.
(3) 5-Aminolevulinate => Porphobilinogen. Reaction R00036 (Caci_8322), as in step 4 of module M00121.
(4) Porphobilinogen => Hydroxymethylbilane. Reaction R00084 (Caci_8325), as in step 5 of module M00121.
(5) Hydroxymethylbilane => Uroporphyrinogen III. Reaction R03165 (Caci_6178, Caci_8324), as in step 6 of module M00121.
(6) Uroporphyrinogen III => Coproporphyrinogen III. Reaction R03197 (Caci_6783), as in step 7 of module M00121.
(7) Coproporphyrinogen III => Coproporphyrin III. Coproporphyrinogen III + 3 Oxygen <=> Coproporphyrin III + 3 Hydrogen peroxide (R04178, EC 1.3.3.15). Catalysed by protoporphyrinogen/coproporphyrinogen III oxidase: Caci_6784.
(8) Coproporphyrin III => Fe-coproporphyrin III. Fe-coproporphyrin III + 2 H+ <=> Coproporphyrin III + Fe2+ (R11329, EC 4.99.1.9). Catalysed by protoporphyrin/coproporphyrin ferrochelatase: Caci_1624.
(9) Fe-coproporphyrin III => Heme. Fe-coproporphyrin III + 2 Hydrogen peroxide <=> Heme + 2 CO2 + 4 H2O (R11522, EC 1.3.98.5). Catalysed by hydrogen peroxide-dependent heme synthase: Caci_6785.

## Siroheme biosynthesis, glutamyl-tRNA => siroheme (module M00846, complete in this genome)
(1) L-Glutamyl-tRNA(Glu) => (S)-4-Amino-5-oxopentanoate. Reaction R04109 (Caci_8326), as in step 2 of module M00121.
(2) (S)-4-Amino-5-oxopentanoate => 5-Aminolevulinate. Reaction R02272 (Caci_8084), as in step 3 of module M00121.
(3) 5-Aminolevulinate => Porphobilinogen. Reaction R00036 (Caci_8322), as in step 4 of module M00121.
(4) Porphobilinogen => Hydroxymethylbilane. Reaction R00084 (Caci_8325), as in step 5 of module M00121.
(5) Hydroxymethylbilane => Uroporphyrinogen III. Reaction R03165 (Caci_6178, Caci_8324), as in step 6 of module M00121.
(6) Uroporphyrinogen III => Precorrin 2. 2 S-Adenosyl-L-methionine + Uroporphyrinogen III <=> 2 S-Adenosyl-L-homocysteine + Precorrin 2 (R03194, EC 2.1.1.107). Catalysed by uroporphyrin-III C-methyltransferase / precorrin-2 dehydrogenase / sirohydrochlorin ferrochelatase: Caci_2321; uroporphyrinogen III methyltransferase / synthase: Caci_8324.
(7) Precorrin 2 => Sirohydrochlorin. Precorrin 2 + NAD+ <=> Sirohydrochlorin + NADH + H+ (R03947, EC 1.3.1.76). Catalysed by uroporphyrin-III C-methyltransferase / precorrin-2 dehydrogenase / sirohydrochlorin ferrochelatase: Caci_2321.
(8) Sirohydrochlorin => Siroheme. Siroheme + 2 H+ <=> Fe2+ + Sirohydrochlorin (R02864, EC 4.99.1.4). Catalysed by uroporphyrin-III C-methyltransferase / precorrin-2 dehydrogenase / sirohydrochlorin ferrochelatase: Caci_2321.

## Cobalamin biosynthesis, anaerobic, uroporphyrinogen III => sirohydrochlorin => cobyrinate a,c-diamide (module M00924, partly present)
(1) Uroporphyrinogen III => Precorrin 2. Reaction R03194 (Caci_2321, Caci_8324), as in step 6 of module M00846.
(2) Precorrin 2 => Sirohydrochlorin. Reaction R03947 (Caci_2321), as in step 7 of module M00846.
(3) Sirohydrochlorin => Cobalt-sirohydrochlorin. Sirohydrochlorin + Cobalt ion <=> Cobalt-sirohydrochlorin + 2 H+ (R05807, EC 4.99.1.3). Catalysed by sirohydrochlorin cobaltochelatase: Caci_3710, Caci_6031.
(4) Cobalt-sirohydrochlorin => Cobalt-factor III. Cobalt-sirohydrochlorin + S-Adenosyl-L-methionine <=> Cobalt-factor III + S-Adenosyl-L-homocysteine (R05808, EC 2.1.1.151). Catalysed by precorrin-2/cobalt-factor-2 C20-methyltransferase: Caci_6036.
(5) Cobalt-factor III => Cobalt-precorrin 4. S-Adenosyl-L-methionine + Cobalt-factor III + Reduced acceptor <=> S-Adenosyl-L-homocysteine + Cobalt-precorrin 4 + Acceptor (R11580, EC 2.1.1.272). Catalysed by cobalt-precorrin 5A hydrolase / cobalt-factor III methyltransferase / precorrin-3B C17-methyltransferase: Caci_6033.
(6) Cobalt-precorrin 4 => Cobalt-precorrin 5A. Cobalt-precorrin 4 + S-Adenosyl-L-methionine <=> Cobalt-precorrin 5A + S-Adenosyl-L-homocysteine (R05810, EC 2.1.1.271). Catalysed by precorrin-4/cobalt-precorrin-4 C11-methyltransferase: Caci_6035.
(7) Cobalt-precorrin 5A => Cobalt-precorrin 5B. Cobalt-precorrin 5A + H2O <=> Cobalt-precorrin 5B + Acetaldehyde (R07772, EC 3.7.1.12). Catalysed by cobalt-precorrin 5A hydrolase / cobalt-factor III methyltransferase / precorrin-3B C17-methyltransferase: Caci_6033.
(8) Cobalt-precorrin 5B => Cobalt-precorrin 6. Reaction R07773. No gene is listed for this step.
(9) Cobalt-precorrin 6 => Cobalt-dihydro-precorrin 6. Cobalt-precorrin 6 + NADH + H+ <=> Cobalt-dihydro-precorrin 6 + NAD+ (R05812, EC 1.3.1.106). Catalysed by precorrin-6A/cobalt-precorrin-6A reductase: Caci_6989.
(10) Cobalt-dihydro-precorrin 6 => Cobalt-precorrin 7. Cobalt-dihydro-precorrin 6 + S-Adenosyl-L-methionine <=> Cobalt-precorrin 7 + S-Adenosyl-L-homocysteine + CO2 (R07774, EC 2.1.1.196). Catalysed by precorrin-6B C5,15-methyltransferase / cobalt-precorrin-6B C5,C15-methyltransferase: Caci_2319, Caci_6034.
(11) Cobalt-precorrin 7 => Cobalt-precorrin 8. Cobalt-precorrin 7 + S-Adenosyl-L-methionine <=> Cobalt-precorrin 8 + S-Adenosyl-L-homocysteine (R07775, EC 2.1.1.289). Catalysed by precorrin-6B C5,15-methyltransferase / cobalt-precorrin-6B C5,C15-methyltransferase: Caci_2319, Caci_6034.
(12) Cobalt-precorrin 8 <=> Cobyrinate (R05814, EC 5.4.99.60). Catalysed by precorrin-8X/cobalt-precorrin-8 methylmutase: Caci_6032.
(13) Cobyrinate => Cob(II)yrinate a,c diamide. Cobyrinate + 2 L-Glutamine + 2 ATP + 2 H2O <=> Cob(II)yrinate a,c diamide + 2 L-Glutamate + 2 ADP + 2 Orthophosphate (R05815, EC 6.3.5.11). Catalysed by cobyrinic acid a,c-diamide synthase: Caci_6037.

## Cobalamin biosynthesis, aerobic, uroporphyrinogen III => precorrin 2 => cobyrinate a,c-diamide (module M00925, partly present)
(1) Uroporphyrinogen III => Precorrin 2. Reaction R03194 (Caci_2321, Caci_8324), as in step 6 of module M00846.
(2) Precorrin 2 => Precorrin 3A. S-Adenosyl-L-methionine + Precorrin 2 <=> S-Adenosyl-L-homocysteine + Precorrin 3A + H+ (R03948, EC 2.1.1.130). Catalysed by precorrin-2/cobalt-factor-2 C20-methyltransferase: Caci_6036.
(3) Precorrin 3A => Precorrin 3B. Reaction R05217. No gene is listed for this step.
(4) Precorrin 3B => Precorrin 4. S-Adenosyl-L-methionine + Precorrin 3B <=> S-Adenosyl-L-homocysteine + Precorrin 4 (R05180, EC 2.1.1.131). Catalysed by cobalt-precorrin 5A hydrolase / cobalt-factor III methyltransferase / precorrin-3B C17-methyltransferase: Caci_6033.
(5) Precorrin 4 => Precorrin 5. S-Adenosyl-L-methionine + Precorrin 4 <=> S-Adenosyl-L-homocysteine + Precorrin 5 (R05181, EC 2.1.1.133). Catalysed by precorrin-4/cobalt-precorrin-4 C11-methyltransferase: Caci_6035.
(6) Precorrin 5 => Precorrin 6X. Precorrin 6X + Acetate + S-Adenosyl-L-homocysteine <=> Precorrin 5 + S-Adenosyl-L-methionine + H2O (R05219, EC 2.1.1.152). Catalysed by precorrin-6A synthase: Caci_6988.
(7) Precorrin 6X => Precorrin 6Y. Precorrin 6Y + NADP+ <=> Precorrin 6X + NADPH + H+ (R05150, EC 1.3.1.54). Catalysed by precorrin-6A/cobalt-precorrin-6A reductase: Caci_6989.
(8) Precorrin 6Y => Precorrin 8X. 2 S-Adenosyl-L-methionine + Precorrin 6Y <=> 2 S-Adenosyl-L-homocysteine + Precorrin 8X + CO2 (R05149, EC 2.1.1.132). Catalysed by precorrin-6B C5,15-methyltransferase / cobalt-precorrin-6B C5,C15-methyltransferase: Caci_2319, Caci_6034.
(9) Precorrin 8X <=> Hydrogenobyrinate (R05177, EC 5.4.99.61). Catalysed by precorrin-8X/cobalt-precorrin-8 methylmutase: Caci_6032.
(10) Hydrogenobyrinate => Hydrogenobyrinate a,c diamide. Hydrogenobyrinate + 2 L-Glutamine + 2 ATP + 2 H2O <=> Hydrogenobyrinate a,c diamide + 2 Orthophosphate + 2 L-Glutamate + 2 ADP (R05224, EC 6.3.5.9). Catalysed by cobyrinic acid a,c-diamide synthase: Caci_6037.
(11) Hydrogenobyrinate a,c diamide => Cob(II)yrinate a,c diamide. Hydrogenobyrinate a,c diamide + Cobalt ion + ATP + H2O <=> Cob(II)yrinate a,c diamide + Orthophosphate + ADP + H+ (R05227, EC 6.6.1.2). Catalysed by cobaltochelatase CobN: Caci_6126.

## Further reactions
Cob(I)yrinate a,c diamide => Adenosyl cobyrinate a,c diamide. Cob(I)yrinate a,c diamide + ATP <=> Adenosyl cobyrinate a,c diamide + Triphosphate (R05220, EC 2.5.1.17). Catalysed by cob(I)alamin adenosyltransferase: Caci_1221; cob(I)alamin adenosyltransferase: Caci_6038.
Uroporphyrinogen I => Coproporphyrinogen I. Uroporphyrinogen I <=> Coproporphyrinogen I + 4 CO2 (R04972, EC 4.1.1.37). Catalysed by uroporphyrinogen decarboxylase: Caci_6783.
Protoporphyrin => Magnesium protoporphyrin. ATP + Protoporphyrin + Magnesium cation + H2O <=> ADP + Orthophosphate + Magnesium protoporphyrin + 2 H+ (R03877, EC 6.6.1.1). Catalysed by magnesium chelatase subunit D: Caci_6039.
Fe2+ => Fe3+. Oxygen + 4 Fe2+ + 4 H+ <=> 4 Fe3+ + 2 H2O (R00078, EC 1.16.3.1). Catalysed by bacterioferritin: Caci_6042, Caci_6426.
Biliverdin => Bilirubin. Bilirubin + Oxidised coenzyme F420-(gamma-Glu)n <=> Biliverdin + Reduced coenzyme F420-(gamma-Glu)n (R12481, EC 1.3.98.-). Catalysed by F420H(2)-dependent biliverdin reductase: Caci_3343, Caci_6470.
Heme => Heme O. Heme + H2O + trans,trans-Farnesyl diphosphate <=> Heme O + Diphosphate (R07411, EC 2.5.1.141). Catalysed by heme o synthase: Caci_2247.
Heme O => Heme A. Heme O + H2O + 2 Acceptor <=> Heme A + 2 Reduced acceptor (R07412, EC 1.17.99.9). Catalysed by heme a synthase: Caci_2249.
Cob(I)alamin => Cobamide coenzyme. ATP + Cob(I)alamin <=> Triphosphate + Cobamide coenzyme (R01492, EC 2.5.1.17). Catalysed by cob(I)alamin adenosyltransferase: Caci_1221; cob(I)alamin adenosyltransferase: Caci_6038.
Cobinamide => Adenosyl cobinamide. ATP + Cobinamide <=> Triphosphate + Adenosyl cobinamide (R07268, EC 2.5.1.17). Catalysed by cob(I)alamin adenosyltransferase: Caci_1221; cob(I)alamin adenosyltransferase: Caci_6038.

## Compounds on the reference map, across all species
L-Glutamate; Heme; Glycine; L-Threonine; Cobamide coenzyme; 5-Aminolevulinate; Bilirubin; Biliverdin; Cytochrome c; Cob(II)alamin; Siroheme; Cob(I)alamin; Porphobilinogen; Aquacob(III)alamin; Hydroxymethylbilane; Uroporphyrinogen III; Protoporphyrinogen IX; Hemoglobin; Chlorophyllide; Protoporphyrin; Precorrin 2; Uroporphyrin III; 4,5-Dioxopentanoate; Cyanocobalamin; Protochlorophyllide; L-Glutamyl-tRNA(Glu); Transferrin[Fe(II)]2; Dimethylbenzimidazole; Transferrin[Fe(III)]2; (R)-1-Aminopropan-2-ol; Coproporphyrinogen III; Aminoimidazole ribotide; Magnesium protoporphyrin; (S)-4-Amino-5-oxopentanoate; D-1-Aminopropan-2-ol O-phosphate; Magnesium protoporphyrin monomethyl ester; N1-(5-Phospho-alpha-D-ribosyl)-5,6-dimethylbenzimidazole; Chlorophyll a; Chlorophyll b; Uroporphyrinogen I; Uroporphyrin I; Coproporphyrinogen I; Coproporphyrin I; Coproporphyrin III; Precorrin 3A; Cobyrinate; Cobinamide; alpha-Ribazole; Coenzyme F430; Sirohydrochlorin; Apoferritin; Apotransferrin; Oxyhemoglobin; Myoglobin; Cytochrome a; Catalase; Peroxidase; (3Z)-Phycocyanobilin; Bilirubin beta-diglucuronide; L-Urobilinogen; I-Urobilinogen; D-Urobilinogen; L-Urobilin; Urobilin; D-Urobilin; Pheophytin a; Bacteriopheophytin; (3Z)-Phycoerythrobilin; (3Z)-Phytochromobilin; Precorrin 6Y; Precorrin 6X; Hydrogenobyrinate; Precorrin 3B; Precorrin 4; Precorrin 8X; Precorrin 5; Hydrogenobyrinate a,c diamide; Cob(II)yrinate a,c diamide; Cob(I)yrinate a,c diamide; Adenosyl cobyrinate a,c diamide; Adenosyl cobyrinate hexaamide; Adenosyl cobinamide; Adenosyl cobinamide phosphate; Adenosine-GDP-cobinamide; Bacteriochlorophyll a; Bacteriochlorophyll b; Cobalt-sirohydrochlorin; Cobalt-precorrin 4; Cobalt-precorrin 6; Cobalt-dihydro-precorrin 6; Cobalt-precorrin 8; 15,16-Dihydrobiliverdin; 13(1)-Hydroxy-magnesium-protoporphyrin IX 13-monomethyl ester; 13(1)-Oxo-magnesium-protoporphyrin IX 13-monomethyl ester; Divinylprotochlorophyllide; Divinyl chlorophyllide a; Divinylchlorophyll a; Zn-Bacteriochlorophyll a; L-Threonine O-3-phosphate; Fe2+; Fe3+; Heme A; Heme O; Cobalt-precorrin 5A; Cobalt-precorrin 5B; Cobalt-precorrin 7; 7(1)-Hydroxychlorophyllide a; Chlorophyllide b; Cobalt-factor III; Pheophorbide a; Red chlorophyll catabolite; Pyropheophorbide a; Primary fluorescent chlorophyll catabolite; 7(1)-Hydroxychlorophyll a; 3-Vinylbacteriochlorophyllide a; 3-Hydroxyethylbacteriochlorophyllide a; 3-Hydroxyethylchlorophyllide a; Bacteriochlorophyllide a; Bacteriochlorophyllide b; 8-Ethyl-12-methyl-3-vinylbacteriochlorophyllide d; Bacteriochlorophyllide d; Bacteriochlorophyllide c; Bacteriochlorophyll d; Bacteriochlorophyll c; Ferritin; 5-Oxo-delta-bilirubin; Geranylgeranyl bacteriochlorophyllide a; Fe-coproporphyrin III; 8,12-Diethyl-3-vinylbacteriochlorophyllide d; 12-Ethyl-8-propyl-3-vinylbacteriochlorophyllide d; 12-Ethyl-8-isobutyl-3-vinylbacteriochlorophyllide d; 8-Ethyl-12-methylbacteriochlorophyllide d; 8,12-Diethylbacteriochlorophyllide d; 12-Ethyl-8-propylbacteriochlorophyllide d; 12-Ethyl-8-isobutylbacteriochlorophyllide d; Geranylgeranyl bacteriochlorophyllide b; Nickel-sirohydrochlorin; Nickel-sirohydrochlorin a,c-diamide; 15,17(3)-Seco-F430-17(3)-acid; Bacteriochlorophyllide e; Biliverdin-IX-delta; Biliverdin-IX-beta; 5-Hydroxybenzimidazole; 12,18-Didecarboxysiroheme; Dihydro-heme d1; Heme d1; 5-Methoxybenzimidazole; 5-Methoxy-6-methylbenzimidazole

## Modules complete in this genome
Heme biosynthesis, plants and bacteria, glutamate => heme (M00121)
Cobalamin biosynthesis, cobyrinate a,c-diamide => cobalamin (M00122)
Siroheme biosynthesis, glutamyl-tRNA => siroheme (M00846)
Heme biosynthesis, bacteria, glutamyl-tRNA => coproporphyrin III => heme (M00926)

## Related pathways
Purine metabolism; Alanine, aspartate and glutamate metabolism; Glycine, serine and threonine metabolism; Riboflavin metabolism
